One subsystem of EMBL GEMs Micromonospora carbonacea DSM 43168, a genome-scale metabolic model of Micromonospora carbonacea DSM 43168: 3 reactions and 4 genes.
The model file names no subsystems; reactions are grouped by the subsystem or pathway that their identifiers have in BiGG, VMH, KEGG or MetaCyc, so a group may be only a fragment of its pathway.

1. R R  butanediol dehydrogenase, EC 1.1.1.4
   NAD+ + R R 2 3 Butanediol <=> H+ + NADH + R Acetoin  (cytosol)
   Genes: WP_074476000.1

2. Acetoin dehydrogenase
   NADP+ + R Acetoin => H+ + NADPH + Diacetyl  (cytosol)
   Genes: WP_074476402.1

3. HCO3 equilibration reaction, EC 4.2.1.1
   CO2 + H2O <=> H+ + Bicarbonate  (cytosol)
   Genes: WP_074474757.1 or WP_083302723.1 (can also be spontaneous)

Subsystem: Butanoate metabolism